Cellular respiration > oxidative phosphorylation > NADH dehydrogenase complex > module P (proton translocation) > component ND6/NQO10
Sorghum bicolor, MapMan bin assignment (PLAZA 5.0)

Identifier: 2.4.1.3.7
Parent bin: Cellular respiration > oxidative phosphorylation > NADH dehydrogenase complex > module P (proton translocation)

Genes assigned to this bin (1):
- Sobic.010G098800
